Organism: Fusarium venenatum. Proteins placed by automatic annotation (unreviewed entries).

Other members. Genes: A0A2L2T969

Pathway: UMP biosynthesis via salvage pathway (pyrimidine metabolism) in Fusarium venenatum.
